Gut microbiome atlas model msp_1076: Glyoxylate and dicarboxylate metabolism
Organism: unclassified Bilophila (metagenomic species pangenome msp_1076)
10 reactions.
The model file names no subsystems; reactions are grouped by the subsystem or pathway that their identifiers have in BiGG, VMH, KEGG or MetaCyc, so a group may be only a fragment of its pathway.

1. hydrogen-peroxide:hydrogen-peroxide oxidoreductase, EC 1.11.1.6
   2 H2O2 => 2 H2O + O2  (cytosol)

2. Isocitrate glyoxylate-lyase, EC 4.1.3.1
   Isocitrate => Succinate + Glyoxalate  (cytosol)

3. Glycolate:NADP+ oxidoreductase, EC 1.1.1.79, 1.1.1.26
   NADPH + Glyoxalate + H+ => NADP + Glycolate  (cytosol)

4. (S)-2-Hydroxy-acid:oxygen 2-oxidoreductase, EC 1.1.3.15
   O2 + Glycolate => H2O2 + Glyoxalate  (cytosol)

5. Glycolate:NAD+ oxidoreductase, EC 1.1.1.26, 1.1.1.29
   NADH + Glyoxalate + H+ => NAD + Glycolate  (cytosol)

6. Formate:NAD+ oxidoreductase, EC 1.2.1.2
   NAD + Formate => NADH + CO2  (cytosol)

7. glycine synthase, EC 2.1.2.10
   NAD + Glycine + Tetrahydrofolate <=> NADH + CO2 + NH3 + 5-10-Methylenetetrahydrofolate  (cytosol)

8. glycolaldehyde:NAD+ oxidoreductase, EC 1.2.1.21
   H2O + NAD + Glycolaldehyde => NADH + 2 H+ + Glycolate  (cytosol)

9. 2-Phosphoglycolate phosphohydrolase, EC 3.1.3.18
   H2O + 2-Phosphoglycolate => Phosphate + H+ + Glycolate  (cytosol)

10. L-Glutamate:ferredoxin oxidoreductase (transaminating), EC 1.4.7.1
   2-Oxoglutarate + L-Glutamine + 2 H+ + 2 Reducedferredoxin => 2 L-Glutamate + 2 Oxidizedferredoxin  (cytosol)